Urea degradation in Bradyrhizobium australiense

Class: Nitrogen metabolism. Proteins placed by automatic annotation (unreviewed entries).

Sub-pathway: CO(2) and NH(3) from urea (urease route)
Step 1 of 1: urease (EC 3.5.1.5). Genes: ureC (HCN58_19315, A0A7Y4GTI1), ureB (HCN58_19325, A0A7Y4GTZ0), ureA (HCN58_19330, A0A7Y4GU81)
  urea + 2 H2O + H(+) = hydrogencarbonate + 2 NH4(+) [RHEA:20557]
